L-alanine degradation via dehydrogenase pathway in Micromonospora rosaria

Class: Amino-acid degradation. Proteins placed by automatic annotation (unreviewed entries).

Sub-pathway: NH(3) and pyruvate from L-alanine
Step 1 of 1: alanine dehydrogenase (EC 1.4.1.1). Genes: AWW66_28785 (A0A136PJT0)
  L-alanine + NAD(+) + H2O = pyruvate + NH4(+) + NADH + H(+) [RHEA:18405]
